Organism: Linum usitatissimum
Source: PlantRegMap

Targets with a motif in a conserved element (177):
Lus10000360.g, Lus10000439.g, Lus10000507.g, Lus10000806.g, Lus10000808.g, Lus10000924.g, Lus10001018.g, Lus10001075.g, Lus10001083.g, Lus10001152.g, Lus10001274.g, Lus10001357.g, Lus10001606.g, Lus10001811.g, Lus10001907.g, Lus10002211.g, Lus10002338.g, Lus10002733.g, Lus10002739.g, Lus10002870.g, Lus10003171.g, Lus10003372.g, Lus10003373.g, Lus10003901.g, Lus10004336.g,
Lus10004700.g, Lus10004978.g, Lus10005556.g, Lus10005953.g, Lus10005956.g, Lus10006243.g, Lus10006320.g, Lus10007159.g, Lus10007284.g, Lus10007579.g, Lus10007882.g, Lus10008056.g, Lus10008686.g, Lus10009070.g, Lus10009071.g, Lus10009401.g, Lus10010375.g, Lus10010854.g, Lus10010872.g, Lus10010915.g, Lus10011138.g, Lus10011180.g, Lus10011770.g, Lus10011907.g, Lus10012042.g,
Lus10012866.g, Lus10012867.g, Lus10013275.g, Lus10013364.g, Lus10013554.g, Lus10013607.g, Lus10014262.g, Lus10014691.g, Lus10014827.g, Lus10014964.g, Lus10014994.g, Lus10015002.g, Lus10015030.g, Lus10015054.g, Lus10015217.g, Lus10015479.g, Lus10016196.g, Lus10016645.g, Lus10017098.g, Lus10017240.g, Lus10018069.g, Lus10018412.g, Lus10018467.g, Lus10018848.g, Lus10018849.g,
Lus10019024.g, Lus10019064.g, Lus10019206.g, Lus10019593.g, Lus10019697.g, Lus10021244.g, Lus10021511.g, Lus10021852.g, Lus10022419.g, Lus10022560.g, Lus10022839.g, Lus10023001.g, Lus10023164.g, Lus10023310.g, Lus10023423.g, Lus10023424.g, Lus10023981.g, Lus10024383.g, Lus10024393.g, Lus10024597.g, Lus10024680.g, Lus10024716.g, Lus10024865.g, Lus10025005.g, Lus10025112.g,
Lus10025276.g, Lus10025277.g, Lus10025333.g, Lus10025336.g, Lus10025354.g, Lus10025544.g, Lus10025783.g, Lus10025888.g, Lus10025931.g, Lus10026262.g, Lus10026453.g, Lus10026729.g, Lus10027236.g, Lus10027303.g, Lus10027462.g, Lus10027587.g, Lus10027875.g, Lus10028113.g, Lus10028535.g, Lus10028919.g, Lus10029034.g, Lus10029055.g, Lus10029327.g, Lus10029455.g, Lus10029458.g,
Lus10029590.g, Lus10030115.g, Lus10030298.g, Lus10030900.g, Lus10030979.g, Lus10031081.g, Lus10031346.g, Lus10031730.g, Lus10032234.g, Lus10032305.g, Lus10032460.g, Lus10032564.g, Lus10032661.g, Lus10032853.g, Lus10032866.g, Lus10032940.g, Lus10033337.g, Lus10033646.g, Lus10034295.g, Lus10034575.g, Lus10034592.g, Lus10034883.g, Lus10035193.g, Lus10035214.g, Lus10035274.g,
Lus10035374.g, Lus10035762.g, Lus10036301.g, Lus10036532.g, Lus10036843.g, Lus10037386.g, Lus10037509.g, Lus10037514.g, Lus10037516.g, Lus10037519.g, Lus10037521.g, Lus10037639.g, Lus10037820.g, Lus10038216.g, Lus10038845.g, Lus10038906.g, Lus10039008.g, Lus10039220.g, Lus10039300.g, Lus10040254.g, Lus10040356.g, Lus10041329.g, Lus10041396.g, Lus10042193.g, Lus10042222.g,
Lus10042417.g, Lus10042464.g

Regulon: Lus10000492.g targets
